Komagataella_pastoris (Yeast-Species-GEMs, models): Reactions with no subsystem (part 6 of 11)
Organism: Komagataella pastoris
1846 reactions and 346 genes.

791. triglyceride (1-16:0, 2-18:1, 3-18:1) [endoplasmic reticulum membrane] SLIME rxn (r_4031)
   triglyceride (1-16:0, 2-18:1, 3-18:1) [endoplasmic reticulum membrane] -> 0.859411 triglyceride backbone [endoplasmic reticulum membrane] + 0.256429 C16:0 chain [cytoplasm] + 0.564934 C18:1 chain [cytoplasm]
   Note: NOTES: pseudo-reaction part of the SLIMEr formalism (PR #112); units in mg/gDWh

792. triglyceride (1-16:1, 2-16:1, 3-18:1) [endoplasmic reticulum membrane] SLIME rxn (r_4032)
   triglyceride (1-16:1, 2-16:1, 3-18:1) [endoplasmic reticulum membrane] -> 0.829342 triglyceride backbone [endoplasmic reticulum membrane] + 0.508826 C16:1 chain [cytoplasm] + 0.282467 C18:1 chain [cytoplasm]
   Note: NOTES: pseudo-reaction part of the SLIMEr formalism (PR #112); units in mg/gDWh

793. triglyceride (1-16:1, 2-18:1, 3-18:1) [endoplasmic reticulum membrane] SLIME rxn (r_4033)
   triglyceride (1-16:1, 2-18:1, 3-18:1) [endoplasmic reticulum membrane] -> 0.857395 triglyceride backbone [endoplasmic reticulum membrane] + 0.254413 C16:1 chain [cytoplasm] + 0.564934 C18:1 chain [cytoplasm]
   Note: NOTES: pseudo-reaction part of the SLIMEr formalism (PR #112); units in mg/gDWh

794. triglyceride (1-18:0, 2-16:1, 3-18:1) [endoplasmic reticulum membrane] SLIME rxn (r_4034)
   triglyceride (1-18:0, 2-16:1, 3-18:1) [endoplasmic reticulum membrane] -> 0.859411 triglyceride backbone [endoplasmic reticulum membrane] + 0.254413 C16:1 chain [cytoplasm] + 0.284483 C18:0 chain [cytoplasm] + 0.282467 C18:1 chain [cytoplasm]
   Note: NOTES: pseudo-reaction part of the SLIMEr formalism (PR #112); units in mg/gDWh

795. triglyceride (1-18:0, 2-18:1, 3-18:1) [endoplasmic reticulum membrane] SLIME rxn (r_4035)
   triglyceride (1-18:0, 2-18:1, 3-18:1) [endoplasmic reticulum membrane] -> 0.887465 triglyceride backbone [endoplasmic reticulum membrane] + 0.284483 C18:0 chain [cytoplasm] + 0.564934 C18:1 chain [cytoplasm]
   Note: NOTES: pseudo-reaction part of the SLIMEr formalism (PR #112); units in mg/gDWh

796. triglyceride (1-18:1, 2-16:1, 3-18:1) [endoplasmic reticulum membrane] SLIME rxn (r_4036)
   triglyceride (1-18:1, 2-16:1, 3-18:1) [endoplasmic reticulum membrane] -> 0.857395 triglyceride backbone [endoplasmic reticulum membrane] + 0.254413 C16:1 chain [cytoplasm] + 0.564934 C18:1 chain [cytoplasm]
   Note: NOTES: pseudo-reaction part of the SLIMEr formalism (PR #112); units in mg/gDWh

797. triglyceride (1-18:1, 2-18:1, 3-18:1) [endoplasmic reticulum membrane] SLIME rxn (r_4037)
   triglyceride (1-18:1, 2-18:1, 3-18:1) [endoplasmic reticulum membrane] -> 0.885449 triglyceride backbone [endoplasmic reticulum membrane] + 0.8474 C18:1 chain [cytoplasm]
   Note: NOTES: pseudo-reaction part of the SLIMEr formalism (PR #112); units in mg/gDWh

798. (1->3)-beta-D-glucan transport (r_1543)
   (1->3)-beta-D-glucan [cell envelope] <-> (1->3)-beta-D-glucan [cytoplasm]

799. 1D-myo-inositol 1-phosphate transport (r_1562)
   1D-myo-inositol 1-phosphate [endoplasmic reticulum] <-> 1D-myo-inositol 1-phosphate [cytoplasm]

800. 2-dehydro-3-deoxy-D-arabino-heptonate7-phohsphate transport (r_1567)
   7-phospho-2-dehydro-3-deoxy-D-arabino-heptonic acid [cytoplasm] <-> 7-phospho-2-dehydro-3-deoxy-D-arabino-heptonic acid [mitochondrion]

801. 2-dehydropantoate transport (r_1568)
   2-dehydropantoate [cytoplasm] <-> 2-dehydropantoate [mitochondrion]

802. 2-isopropylmalate transport (r_1573)
   2-isopropylmalate [cytoplasm] <-> 2-isopropylmalate [extracellular]

803. 2-isopropylmalate transport (r_1574)
   2-isopropylmalate [cytoplasm] <-> 2-isopropylmalate [mitochondrion]
   Genes: PAS_chr1-1_0471

804. 2-methyl-1-butanol transport (r_1575)
   2-methylbutanol [cytoplasm] <-> 2-methylbutanol [extracellular]

805. 2-methyl-1-butanol transport (r_1576)
   2-methylbutanol [cytoplasm] <-> 2-methylbutanol [mitochondrion]

806. 2-methylbutanal transport (r_1578)
   2-methylbutanal [cytoplasm] <-> 2-methylbutanal [extracellular]

807. 2-methylbutanal transport (r_1579)
   2-methylbutanal [cytoplasm] <-> 2-methylbutanal [mitochondrion]

808. 2-methylpropanal transport (r_1582)
   isobutyraldehyde [cytoplasm] <-> isobutyraldehyde [extracellular]

809. 2-methylpropanal transport (r_1583)
   isobutyraldehyde [cytoplasm] <-> isobutyraldehyde [mitochondrion]

810. 2-phenylethanol transport (r_1590)
   2-phenylethanol [extracellular] <-> 2-phenylethanol [cytoplasm]

811. 2-phenylethanol transport (r_1591)
   2-phenylethanol [mitochondrion] <-> 2-phenylethanol [cytoplasm]

812. 3-carboxy-4-methyl-2-oxopentanoate transport (r_1595)
   (2S)-2-isopropyl-3-oxosuccinate [cytoplasm] <-> (2S)-2-isopropyl-3-oxosuccinate [mitochondrion]

813. 3-methyl-oxopentanoate trasport (r_1597)
   (S)-3-methyl-2-oxopentanoate [extracellular] <-> (S)-3-methyl-2-oxopentanoate [cytoplasm]

814. 3-methyl-2-oxopentanoate transport (r_1596)
   (S)-3-methyl-2-oxopentanoate [cytoplasm] <-> (S)-3-methyl-2-oxopentanoate [mitochondrion]

815. 3-methylbutanal transport (r_1599)
   3-methylbutanal [cytoplasm] <-> 3-methylbutanal [extracellular]

816. 3-methylbutanal transport (r_1600)
   3-methylbutanal [cytoplasm] <-> 3-methylbutanal [mitochondrion]

817. 3-octaprenyl-4-hydroxybenzoate transport (r_1601)
   3-hexaprenyl-4-hydroxybenzoic acid [cytoplasm] <-> 3-hexaprenyl-4-hydroxybenzoic acid [mitochondrion]

818. 4-amino-5-hydroxymethyl-2-methylpyrimidine synthetase (r_1603)
   5'-phosphoribosyl-5-aminoimidazole + 2 H+ -> 4-amino-5-hydroxymethyl-2-methylpyrimidine + glycolaldehyde + phosphate  (cytoplasm)
   Genes: PAS_chr4_0065

819. glycoaldehyde transport (r_1812)
   glycolaldehyde [cytoplasm] <-> glycolaldehyde [mitochondrion]

820. glycoaldehyde transport (r_1813)
   glycolaldehyde [extracellular] <-> glycolaldehyde [cytoplasm]

821. 4-hydroxy-2-oxoglutarate transport (r_1609)
   4-hydroxy-2-oxoglutarate [cytoplasm] <-> 4-hydroxy-2-oxoglutarate [mitochondrion]

822. 4-hydroxy-2-oxoglutarate transport (r_1610)
   4-hydroxy-2-oxoglutarate [cytoplasm] <-> 4-hydroxy-2-oxoglutarate [peroxisome]

823. 5'-nucleotidase (AMP) (r_1613)
   AMP + H2O -> adenosine + phosphate  (cytoplasm)
   Genes: PAS_chr2-1_0686

824. 5'-nucleotidase (dCMP) (r_1615)
   dCMP + H2O -> deoxycytidine + phosphate  (cytoplasm)
   Genes: PAS_chr2-1_0686

825. 5-aminolevulinate transport (r_1622)
   5-aminolevulinate [cytoplasm] <-> 5-aminolevulinate [mitochondrion]

826. 5-formethyltetrahydrofolate cyclo-ligase (r_1623)
   5-formyltetrahydrofolic acid + ATP -> 5,10-methenyl-THF + ADP + phosphate  (mitochondrion)
   Genes: PAS_chr4_0247

827. 7,8-diaminononanoate transport (r_1628)
   7,8-diaminononanoate [extracellular] <-> 7,8-diaminononanoate [cytoplasm]

828. acetylcarnitine transport (r_1638)
   O-acetylcarnitine [peroxisome] -> O-acetylcarnitine [cytoplasm]

829. ADP transport (r_1644)
   ADP [cytoplasm] <-> ADP [nucleus]

830. ADP transport (r_1645)
   ADP [cytoplasm] <-> ADP [endoplasmic reticulum]

831. AMP transport (r_1656)
   AMP [nucleus] <-> AMP [cytoplasm]

832. ATP diffusion (r_1660)
   ATP [cytoplasm] <-> ATP [nucleus]

833. ATP transport (r_1661)
   ATP [cytoplasm] <-> ATP [endoplasmic reticulum]

834. bicarbonate formation (r_1664)
   CO2 + H2O <-> bicarbonate + H+  (mitochondrion)

835. bicarbonate formation (r_1665)
   CO2 + H2O <-> bicarbonate + H+  (nucleus)

836. bicarbonate transport (r_1669)
   bicarbonate [cytoplasm] <-> bicarbonate [nucleus]

837. bicarbonate formation (r_1667)
   CO2 + H2O <-> bicarbonate + H+  (cytoplasm)
   Genes: PAS_chr4_0578

838. bicarbonate formation (r_1668)
   CO2 + H2O <-> bicarbonate + H+  (extracellular)

839. ceramide transport (r_1676)
   ceramide-1 (C24) [Golgi] <-> ceramide-1 (C24) [endoplasmic reticulum]

840. ceramide-1 hydroxylase (24C) (r_0260), EC 1.-.-.-
   ceramide-1 (C24) + H+ + NADPH + oxygen -> ceramide-2' (C24) + H2O + NADP(+)  (endoplasmic reticulum)
   Genes: PAS_chr3_0535

841. ceramide-2' (sphinganine:n-C24:0OH) transport (r_1121)
   ceramide-2' (C24) [endoplasmic reticulum] <-> ceramide-2' (C24) [Golgi]

842. ceramide-2' (C24) [Golgi] SLIME rxn (r_4070)
   ceramide-2' (C24) [Golgi] -> 0.668141 ceramide backbone [Golgi] + 0.284483 C18:0 chain [cytoplasm] + 0.368644 C24:0 chain [cytoplasm]
   Note: NOTES: pseudo-reaction part of the SLIMEr formalism (PR #112); units in mg/gDWh

843. ceramide transport (r_4051)
   ceramide backbone [Golgi] -> ceramide backbone [cytoplasm]
   Note: NOTES: pseudo-reaction part of the SLIMEr formalism (PR #112); units in mg/gDWh

844. ceramide transport (r_1677)
   ceramide-2 (C24) [Golgi] <-> ceramide-2 (C24) [endoplasmic reticulum]

845. ceramide-3 synthase (24C) (r_0267), EC 1.-.-.-
   ceramide-2 (C24) + H+ + NADPH + oxygen -> ceramide-3 (C24) + H2O + NADP(+)  (endoplasmic reticulum)
   Genes: PAS_chr3_0535

846. ceramide-4 synthase (24C) (r_0269), EC 1.-.-.-
   ceramide-3 (C24) + H+ + NADPH + oxygen -> ceramide-4 (C24) + H2O + NADP(+)  (endoplasmic reticulum)
   Genes: PAS_chr3_0535

847. ceramide transport (r_1678)
   ceramide-4 (C24) [Golgi] <-> ceramide-4 (C24) [endoplasmic reticulum]

848. ceramide-3 (Phytosphingosine:n-C24:0OH) transport (r_1123)
   ceramide-3 (C24) [endoplasmic reticulum] <-> ceramide-3 (C24) [Golgi]

849. ceramide-3 (C24) [Golgi] SLIME rxn (r_4072)
   ceramide-3 (C24) [Golgi] -> 0.684141 ceramide backbone [Golgi] + 0.284483 C18:0 chain [cytoplasm] + 0.368644 C24:0 chain [cytoplasm]
   Note: NOTES: pseudo-reaction part of the SLIMEr formalism (PR #112); units in mg/gDWh

850. ceramide transport (r_1679)
   ceramide-1 (C26) [Golgi] <-> ceramide-1 (C26) [endoplasmic reticulum]

851. ceramide-1 hydroxylase (26C) (r_0262), EC 1.-.-.-
   ceramide-1 (C26) + H+ + NADPH + oxygen -> ceramide-2' (C26) + H2O + NADP(+)  (endoplasmic reticulum)
   Genes: PAS_chr3_0535

852. ceramide-2' (sphinganine:n-C26:0OH) transport (r_1122)
   ceramide-2' (C26) [endoplasmic reticulum] <-> ceramide-2' (C26) [Golgi]

853. ceramide-2' (C26) [Golgi] SLIME rxn (r_4071)
   ceramide-2' (C26) [Golgi] -> 0.696195 ceramide backbone [Golgi] + 0.284483 C18:0 chain [cytoplasm] + 0.396698 C26:0 chain [cytoplasm]
   Note: NOTES: pseudo-reaction part of the SLIMEr formalism (PR #112); units in mg/gDWh

854. ceramide transport (r_1680)
   ceramide-2 (C26) [Golgi] <-> ceramide-2 (C26) [endoplasmic reticulum]

855. ceramide-3 synthase (26C) (r_0268), EC 1.-.-.-
   ceramide-2 (C26) + H+ + NADPH + oxygen -> ceramide-3 (C26) + H2O + NADP(+)  (endoplasmic reticulum)
   Genes: PAS_chr3_0535

856. ceramide-4 synthase (26C) (r_0270), EC 1.-.-.-
   ceramide-3 (C26) + H+ + NADPH + oxygen -> ceramide-4 (C26) + H2O + NADP(+)  (endoplasmic reticulum)
   Genes: PAS_chr3_0535

857. ceramide transport (r_1681)
   ceramide-4 (C26) [Golgi] <-> ceramide-4 (C26) [endoplasmic reticulum]

858. ceramide-3 (Phytosphingosine:n-C26:0OH) transport (r_1124)
   ceramide-3 (C26) [endoplasmic reticulum] <-> ceramide-3 (C26) [Golgi]

859. ceramide-3 (C26) [Golgi] SLIME rxn (r_4073)
   ceramide-3 (C26) [Golgi] -> 0.712194 ceramide backbone [Golgi] + 0.284483 C18:0 chain [cytoplasm] + 0.396698 C26:0 chain [cytoplasm]
   Note: NOTES: pseudo-reaction part of the SLIMEr formalism (PR #112); units in mg/gDWh

860. choline transport (r_1684)
   choline [cell envelope] <-> choline [cytoplasm]
   Genes: PAS_chr3_0511 or PAS_chr2-1_0136

861. Protein PNS1 (pH nine-sensitive protein 1) (r_4332)
   choline [cytoplasm] <-> choline [extracellular]
   Genes: PAS_chr2-1_0136
   Note: NOTES: added after new annotation (PR #142)

862. choline transport (r_1125)
   choline [extracellular] + H+ [extracellular] -> choline [cytoplasm] + H+ [cytoplasm]
   Genes: PAS_chr3_0511

863. chorismate pyruvate lyase (r_1685)
   chorismate -> 4-hydroxybenzoate + pyruvate  (cytoplasm)

864. CMP nucleosidase (r_1690)
   CMP + H2O -> cytosine + ribose-5-phosphate  (cytoplasm)

865. CO2 transport (r_1691)
   CO2 [cytoplasm] <-> CO2 [endoplasmic reticulum]

866. CO2 transport (r_1694)
   CO2 [nucleus] <-> CO2 [cytoplasm]

867. CO2 transport (r_1695)
   CO2 [cytoplasm] <-> CO2 [peroxisome]

868. CO2 transport (r_1696)
   CO2 [cytoplasm] <-> CO2 [mitochondrion]

869. CO2 transport (r_1697)
   CO2 [cytoplasm] <-> CO2 [extracellular]

870. coenzyme A transport (r_1698)
   CoA [cytoplasm] <-> CoA [endoplasmic reticulum]

871. coenzyme A transport (r_1699)
   CoA [cytoplasm] <-> CoA [nucleus]

872. coenzyme A transport (r_1700)
   CoA [peroxisome] <-> CoA [cytoplasm]

873. cytidylate kinase (CMP) (r_1703)
   ATP + CMP -> ADP + CDP  (cytoplasm)

874. CDP transport (r_1675)
   CDP [cytoplasm] <-> CDP [nucleus]

875. CDP transport, cytoplasm-ER membrane (r_3539)
   CDP [cytoplasm] <-> CDP [endoplasmic reticulum membrane]

876. cytidylate kinase (dCMP) (r_1704)
   ATP + dCMP <-> ADP + dCDP  (cytoplasm)

877. dCDP transport (r_1721)
   dCDP [cytoplasm] <-> dCDP [nucleus]

878. D-arabinose transport (r_1707)
   D-arabinose [extracellular] <-> D-arabinose [cytoplasm]
   Genes: PAS_chr1-4_0570

879. D-arabinose 1-dehydrogenase (NAD) (r_0320), EC 1.1.1.116
   D-arabinose + NAD -> D-arabinono-1,4-lactone + H+ + NADH  (cytoplasm)
   Genes: PAS_chr2-1_0775

880. D-arabinono-1,4-lactone oxidase (r_0319), EC 1.1.3.37
   D-arabinono-1,4-lactone + oxygen <-> dehydro-D-arabinono-1,4-lactone + hydrogen peroxide  (cytoplasm)
   Genes: PAS_chr2-1_0197

881. arabinose reductase (D-arabinose) (r_4491)
   D-arabinose + H+ + NADPH -> NADP(+) + D-arabinitol  (cytoplasm)
   Genes: PAS_chr3_0744
   Note: NOTES: added after the Biolog update (PR #149); D-arabinose_C Source

882. D-arabinitol:NAT 4-oxidoreductase (r_4492), EC 1.1.1.11
   NAD + D-arabinitol -> D-xylulose + H+ + NADH  (cytoplasm)
   Note: NOTES: added after the Biolog update (PR #149); rhea:17921;D-arabinose_C Source

883. D-arabinitol:D+ 2-oxidoreductase (D-ribulose-forming) (r_4692), EC 1.1.1.250
   NAD + D-arabinitol <-> H+ + NADH + D-ribulose  (cytoplasm)
   Genes: PAS_chr2-2_0019

884. D-erythrose 4-phosphate transport (r_1708)
   D-erythrose 4-phosphate [cytoplasm] <-> D-erythrose 4-phosphate [mitochondrion]

885. D-glucosamine 6-phosphate uniport (r_1713)
   alpha-D-glucosamine 6-phosphate [extracellular] <-> alpha-D-glucosamine 6-phosphate [cytoplasm]

886. glucosamine-6-phosphate deaminase (r_0465)
   alpha-D-glucosamine 6-phosphate + H2O -> ammonium + D-fructose 6-phosphate  (cytoplasm)

887. D-tagatose 6-phosphate 4-epimerase (r_4394)
   D-tagatofuranose 6-phosphate <-> D-fructose 6-phosphate  (cytoplasm)
   Note: NOTES: added after the Biolog update (PR #149); D-tagatose_C Source

888. D-xylose transport (r_1719)
   D-xylose [extracellular] <-> D-xylose [cytoplasm]
   Genes: PAS_chr1-4_0570

889. ATP deamination (r_1722)
   ATP + H+ + H2O -> ammonium + ITP  (cytoplasm)

890. ADP deamination (r_1724)
   ADP + H+ + H2O -> ammonium + IDP  (cytoplasm)

891. deamino-NAD+ diffusion (r_1726)
   deamido-NAD(+) [cytoplasm] <-> deamido-NAD(+) [nucleus]

892. deoxyadenosine transport (r_1728)
   2'-deoxyadenosine [extracellular] -> 2'-deoxyadenosine [cytoplasm]

893. deoxycytidine transport (r_1731)
   deoxycytidine [extracellular] -> deoxycytidine [cytoplasm]

894. deoxyguanosine transport (r_1732)
   2'-deoxyguanosine [extracellular] -> 2'-deoxyguanosine [cytoplasm]

895. deoxyinosine transport (r_1733)
   2'-deoxyinosine [extracellular] -> 2'-deoxyinosine [cytoplasm]

896. deoxyuridine transport (r_1735)
   2'-deoxyuridine [extracellular] -> 2'-deoxyuridine [cytoplasm]
   Genes: PAS_chr3_0022 or PAS_chr3_0022

897. deoxyuridine kinase (ATP:deoxyuridine) (r_1734)
   2'-deoxyuridine + ATP -> ADP + dUMP + H+  (cytoplasm)

898. 5'-nucleotidase (dUMP) (r_1618)
   dUMP + H2O -> 2'-deoxyuridine + phosphate  (cytoplasm)
   Genes: PAS_chr2-1_0686

899. dUMP transport (r_1752)
   dUMP [cytoplasm] <-> dUMP [nucleus]

900. dephospho-CoA kinase (r_1736)
   3'-dephospho-CoA + ATP -> ADP + CoA + H+  (cytoplasm)

901. dihydrofolate transport (r_1743)
   dihydrofolic acid [cytoplasm] <-> dihydrofolic acid [mitochondrion]

902. dihydroneopterin triphosphate pyrophosphatase (r_1744)
   7,8-dihydroneopterin 3'-triphosphate + H2O -> 7,8-dihydroneopterin 3'-phosphate + diphosphate + H+  (cytoplasm)

903. dihydroneopterin monophosphate dephosphorylase (r_0348), EC 3.6.-.-
   7,8-dihydroneopterin 3'-phosphate + H2O -> 7,8-dihydroneopterin + phosphate  (cytoplasm)
   Genes: PAS_chr4_0405

904. dhnpt transport (r_1738)
   7,8-dihydroneopterin [cytoplasm] <-> 7,8-dihydroneopterin [mitochondrion]

905. dihydropteroate transport (r_1745)
   7,8-dihydropteroate [cytoplasm] <-> 7,8-dihydropteroate [mitochondrion]

906. dihydroxyacetone phosphate transport (r_1746)
   dihydroxyacetone phosphate [mitochondrion] <-> dihydroxyacetone phosphate [cytoplasm]

907. methylglyoxal synthase (r_1936)
   dihydroxyacetone phosphate -> methylglyoxal + phosphate  (cytoplasm)

908. dihydroxyacetone phosphate transport, cytoplasm-ER membrane (r_3535)
   dihydroxyacetone phosphate [cytoplasm] <-> dihydroxyacetone phosphate [endoplasmic reticulum membrane]

909. dihydroxyacetone phosphate transport, cytoplasm-lipid particle (r_3582)
   dihydroxyacetone phosphate [cytoplasm] <-> dihydroxyacetone phosphate [lipid particle]

910. diphosphate transport (r_1747)
   diphosphate [cytoplasm] <-> diphosphate [peroxisome]

911. dolichol phosphate transport (r_1748)
   dolichyl phosphate [cytoplasm] <-> dolichyl phosphate [endoplasmic reticulum]

912. UDP-N-acetyl-D-glucosamine:dolichyl-phosphate N-acetyl-D-glucosamine phosphotransferase (r_4170), EC 2.7.8.15
   dolichyl phosphate + UDP-N-acetyl-alpha-D-glucosamine <-> N-Acetyl-D-glucosaminyldiphosphodolichol + UMP  (endoplasmic reticulum)
   Genes: PAS_chr2-1_0727
   Note: NOTES: added after new annotation (PR #142)

913. UDP-N-acetylglucosamine transferase subunit ALG14 (Asparagine-linked glycosylation protein 14) (r_4159), EC 2.4.1.141
   UDP-N-acetyl-alpha-D-glucosamine + N-Acetyl-D-glucosaminyldiphosphodolichol <-> H+ + UDP + N,N'-Chitobiosyldiphosphodolichol  (endoplasmic reticulum)
   Genes: PAS_chr3_0944 and PAS_chr1-4_0448
   Note: NOTES: added after new annotation (PR #142)

914. UMP transport (r_4616)
   UMP [cytoplasm] <-> UMP [endoplasmic reticulum]
   Note: NOTES: added after Gapfilling (PR #185); MNXR105127

915. Dolichyl-diphosphate phosphohydrolase (r_4250), EC 3.6.1.43
   H2O + Dolichyl diphosphate <-> dolichyl phosphate + phosphate  (endoplasmic reticulum)
   Genes: PAS_chr4_0264
   Note: NOTES: added after new annotation (PR #142)

916. dolichyl beta-D-glucosyl phosphate:D-Glc-alpha-(1->3)-D-Glc-alpha-(1->3)-D-Man-alpha-(1->2)-D-Man-alpha-(1->2)-D-Man-alpha-(1->3)-[D-Man-alpha-(1->2)-D-Man-alpha-(1->3)-[D-Man-alpha-(1->2)-D-Man-alpha-(1->6)]-D-Man-alpha-(1->6)]-D-Man-beta-(1->4)-D-GlcNAc-beta-(1->4)-D-GlcNAc-diphosphodolichol alpha-1,2-glucosyltransferase (r_4253), EC 2.4.1.256
   Dolichyl beta-D-glucosyl phosphate + G10599 <-> dolichyl phosphate + H+ + G00008  (endoplasmic reticulum)
   Genes: PAS_chr1-4_0475
   Note: NOTES: added after new annotation (PR #142)

917. Alpha-1,2-mannosyltransferase ALG9 (EC 2.4.1.259) (EC 2.4.1.261) (Asparagine-linked glycosylation protein 9) (Dol-P-Man:Man(6)GlcNAc(2)-PP-Dol alpha-1,2-mannosyltransferase) (Dol-P-Man:Man(8)GlcNAc(2)-PP-Dol alpha-1,2-mannosyltransferase) (r_4313)
   dolichyl D-mannosyl phosphate + G10595 <-> dolichyl phosphate + H+ + G10596  (endoplasmic reticulum)
   Genes: PAS_chr2-2_0036
   Note: NOTES: added after new annotation (PR #142)

918. Alpha-1,2-mannosyltransferase ALG9 (EC 2.4.1.259) (EC 2.4.1.261) (Asparagine-linked glycosylation protein 9) (Dol-P-Man:Man(6)GlcNAc(2)-PP-Dol alpha-1,2-mannosyltransferase) (Dol-P-Man:Man(8)GlcNAc(2)-PP-Dol alpha-1,2-mannosyltransferase) (r_4314)
   dolichyl D-mannosyl phosphate + G10597 <-> dolichyl phosphate + G00007  (endoplasmic reticulum)
   Genes: PAS_chr2-2_0036
   Note: NOTES: added after new annotation (PR #142)

919. Dol-P-Man:Man(7)GlcNAc(2)-PP-Dol alpha-1,6-mannosyltransferase (EC 2.4.1.260) (Asparagine-linked glycosylation protein 12) (Dolichyl-P-Man:Man(7)GlcNAc(2)-PP-dolichyl-alpha-1,6-mannosyltransferase) (Extracellular mutant protein 39) (Mannosyltransferase ALG12) (r_4316)
   dolichyl D-mannosyl phosphate + G10596 <-> dolichyl phosphate + G10597  (endoplasmic reticulum)
   Genes: PAS_chr4_0544
   Note: NOTES: added after new annotation (PR #142)

920. dolichyl beta-D-glucosyl phosphate:D-Man-alpha-(1->2)-D-Man-alpha-(1->2)-D-Man-alpha-(1->3)-[D-Man-alpha-(1->2)-D-Man-alpha-(1->3)-[D-Man-alpha-(1->2)-D-Man-alpha-(1->6)]-D-Man-alpha-(1->6)]-D-Man-beta-(1->4)-D-GlcNAc-beta-(1->4)-D-GlcNAc-diphosphodolichol alpha-1,3-glucosyltransferase (r_4320), EC 2.4.1.267
   Dolichyl beta-D-glucosyl phosphate + G00007 <-> dolichyl phosphate + H+ + G10598  (endoplasmic reticulum)
   Genes: PAS_chr2-1_0549
   Note: NOTES: added after new annotation (PR #142)

921. dolichyl beta-D-glucosyl phosphate:D-Glc-alpha-(1->3)-D-Man-alpha-(1->2)-D-Man-alpha-(1->2)-D-Man-alpha-(1->3)-[D-Man-alpha-(1->2)-D-Man-alpha-(1->3)-[D-Man-alpha-(1->2)-D-Man-alpha-(1->6)]-D-Man-alpha-(1->6)]-D-Man-beta-(1->4)-D-GlcNAc-beta-(1->4)-D-GlcNAc-diphosphodolichol alpha-1,3-glucosyltransferase (r_4321), EC 2.4.1.265
   Dolichyl beta-D-glucosyl phosphate + G10598 <-> dolichyl phosphate + H+ + G10599  (endoplasmic reticulum)
   Genes: PAS_chr3_0999
   Note: NOTES: added after new annotation (PR #142)

922. GPI mannosyltransferase 4 (EC 2.4.1.-) (GPI mannosyltransferase IV) (GPI-MT-IV) (r_4322)
   dolichyl D-mannosyl phosphate + G00149 <-> dolichyl phosphate + H+ + G00140  (endoplasmic reticulum)
   Genes: PAS_chr3_0882
   Note: NOTES: added after new annotation (PR #142)

923. UDPglucose:dolichyl-phosphate beta-D-glucosyltransferase (r_4328), EC 2.4.1.117
   dolichyl phosphate + UDP-D-glucose <-> UDP + Dolichyl beta-D-glucosyl phosphate  (endoplasmic reticulum)
   Genes: PAS_chr3_1199
   Note: NOTES: added after new annotation (PR #142)

924. Dolichyl-diphosphooligosaccharide--protein glycosyltransferase subunit STT3 (Oligosaccharyl transferase subunit STT3) (EC 2.4.99.18) (r_4240)
   Protein asparagine + G00008 <-> H+ + Dolichyl diphosphate + G00009  (endoplasmic reticulum)
   Genes: PAS_chr1-4_0497
   Note: NOTES: added after new annotation (PR #142)

925. Mannosyl-oligosaccharide glucosidase (EC 3.2.1.106) (Processing A-glucosidase I) (Glucosidase I) (r_4241)
   H2O + G00009 <-> G00171 + D-glucose  (endoplasmic reticulum)
   Genes: PAS_chr1-1_0215
   Note: NOTES: added after new annotation (PR #142)

926. Glucosidase 2 subunit alpha (EC 3.2.1.84) (Alpha-glucosidase II subunit alpha) (Glucosidase II subunit alpha) (Reversal of TOR2 lethality protein 2) (r_4165)
   H2O + G00171 <-> D-glucose + G00010  (endoplasmic reticulum)
   Genes: PAS_chr2-1_0778
   Note: NOTES: added after new annotation (PR #142)

927. Glucosidase 2 subunit alpha (EC 3.2.1.84) (Alpha-glucosidase II subunit alpha) (Glucosidase II subunit alpha) (Reversal of TOR2 lethality protein 2) (r_4166)
   H2O + G00010 <-> D-glucose + G00011  (endoplasmic reticulum)
   Genes: PAS_chr2-1_0778
   Note: NOTES: added after new annotation (PR #142)

928. Endoplasmic reticulum mannosyl-oligosaccharide 1,2-alpha-mannosidase (EC 3.2.1.113) (ER alpha-1,2-mannosidase) (Man(9)-alpha-mannosidase) (r_4271), EC 3.2.1.-
   4 H2O + G00011 <-> G00012 + 4 D-mannose  (endoplasmic reticulum)
   Genes: PAS_chr2-1_0753
   Note: NOTES: added after new annotation (PR #142)

929. alpha 1,2-mannosyloligosaccharide alpha-D-mannohydrolase (r_4272), EC 3.2.1.113, 3.2.1.-
   H2O + G00011 <-> G10694 + D-mannose  (endoplasmic reticulum)
   Genes: PAS_chr2-1_0753
   Note: NOTES: added after new annotation (PR #142)

930. Initiation-specific alpha-1,6-mannosyltransferase (EC 2.4.1.232) (Outer chain elongation protein 1) (r_4242)
   GDP-alpha-D-mannose + G10694 <-> H+ + GDP + G01813  (endoplasmic reticulum)
   Genes: PAS_chr1-3_0251
   Note: NOTES: added after new annotation (PR #142)

931. dTTP uniport (r_1750)
   dTTP [extracellular] <-> dTTP [cytoplasm]

932. dUDP diffusion (r_1751)
   dUDP [cytoplasm] <-> dUDP [nucleus]

933. farnesyl diphosphate transport (r_1766)
   farnesyl diphosphate [cytoplasm] <-> farnesyl diphosphate [mitochondrion]

934. myristate (n-C14:0) transport (r_1777)
   myristate [extracellular] <-> myristate [cytoplasm]

935. fatty acid transport (r_1772)
   myristate [cytoplasm] <-> myristate [peroxisome]
   Genes: PAS_chr2-2_0272 and PAS_chr3_1223

936. myristate transport, cytoplasm-ER membrane (r_3509)
   myristate [cytoplasm] <-> myristate [endoplasmic reticulum membrane]

937. myristate transport, ER membrane-lipid particle (r_3682)
   myristate [endoplasmic reticulum membrane] <-> myristate [lipid particle]

938. FMN adenylyltransferase (r_1790)
   ATP + FMN + H+ -> diphosphate + FAD  (mitochondrion)
   Genes: PAS_chr1-3_0240

939. formate transport (r_1794)
   formate [mitochondrion] -> formate [cytoplasm]

940. formate transport (r_1795)
   formate [extracellular] <-> formate [cytoplasm]
   Genes: PAS_chr2-2_0065

941. fructose-1-phosphate kinase (r_1797)
   ATP + D-fructose 1-phosphate -> ADP + D-fructose 1,6-bisphosphate + H+  (cytoplasm)

942. GDP transport (r_1801)
   GDP [Golgi] <-> GDP [cytoplasm]

943. GDP transport (r_1802)
   GDP [cytoplasm] <-> GDP [nucleus]

944. glycerol-3-phosphate shuttle (r_1809)
   glycerol 3-phosphate [cytoplasm] <-> glycerol 3-phosphate [mitochondrion]

945. glycerol 3-phosphate transport, mitochondrion-mitochondrial membrane (r_3958)
   glycerol 3-phosphate [mitochondrion] <-> glycerol 3-phosphate [mitochondrial membrane]

946. guanosine transport (r_1823)
   guanosine [extracellular] -> guanosine [cytoplasm]

947. H+ diffusion (r_1824)
   H+ [extracellular] -> H+ [cytoplasm]

948. H+ diffusion (r_1825)
   H+ [cytoplasm] <-> H+ [endoplasmic reticulum]

949. H+ diffusion (r_1826)
   H+ [cytoplasm] <-> H+ [Golgi]

950. H+ diffusion (r_1827)
   H+ [cytoplasm] <-> H+ [lipid particle]

951. H+ diffusion (r_1829)
   H+ [cytoplasm] <-> H+ [nucleus]

952. H+ diffusion (r_1830)
   H+ [cytoplasm] <-> H+ [peroxisome]

953. H+ diffusion (r_1831)
   H+ [cytoplasm] <-> H+ [vacuole]

954. hexadecanoate (n-C16:0) transport (r_1835)
   palmitate [extracellular] <-> palmitate [cytoplasm]

955. palmitate [cytoplasm] SLIME rxn (r_3975)
   palmitate -> 0.255421 fatty acid backbone + 0.256429 C16:0 chain  (cytoplasm)
   Note: NOTES: pseudo-reaction part of the SLIMEr formalism (PR #112); units in mg/gDWh

956. fatty acid transport (r_1774)
   palmitate [cytoplasm] <-> palmitate [peroxisome]
   Genes: PAS_chr2-2_0272 and PAS_chr3_1223

957. palmitate transport, cytoplasm-ER membrane (r_3510)
   palmitate [cytoplasm] <-> palmitate [endoplasmic reticulum membrane]

958. hexadecanoate (n-C16:0) transport, cytoplasm-lipid particle (r_3571)
   palmitate [cytoplasm] <-> palmitate [lipid particle]

959. palmitate transport, cell envelope-cytoplasm (r_3608)
   palmitate [cell envelope] <-> palmitate [cytoplasm]

960. palmitate transport, mitochondrial membrane-cytoplasm (r_3678)
   palmitate [mitochondrial membrane] <-> palmitate [cytoplasm]

961. hexadecenoate (n-C16:1) transport (r_1836)
   palmitoleate [extracellular] <-> palmitoleate [cytoplasm]

962. palmitoleate [cytoplasm] SLIME rxn (r_3976)
   palmitoleate -> 0.253405 fatty acid backbone + 0.254413 C16:1 chain  (cytoplasm)
   Note: NOTES: pseudo-reaction part of the SLIMEr formalism (PR #112); units in mg/gDWh

963. fatty acid transport (r_1775)
   palmitoleate [cytoplasm] <-> palmitoleate [peroxisome]

964. palmitoleate transport, cytoplasm-ER membrane (r_3511)
   palmitoleate [cytoplasm] <-> palmitoleate [endoplasmic reticulum membrane]

965. hexadecenoate (n-C16:1) transport, cytoplasm-lipid particle (r_3572)
   palmitoleate [cytoplasm] <-> palmitoleate [lipid particle]

966. palmitoleate transport, cell envelope-cytoplasm (r_3609)
   palmitoleate [cell envelope] <-> palmitoleate [cytoplasm]

967. hydrogen peroxide transport (r_1839)
   hydrogen peroxide [cytoplasm] <-> hydrogen peroxide [nucleus]

968. hydroxymethylglutaryl-CoA transport (r_1840)
   3-hydroxy-3-methylglutaryl-CoA [cytoplasm] <-> 3-hydroxy-3-methylglutaryl-CoA [mitochondrion]

969. hypoxanthine transport (r_1842)
   hypoxanthine [extracellular] <-> hypoxanthine [cytoplasm]

970. inosine transport (r_1848)
   inosine [extracellular] -> inosine [cytoplasm]

971. insosine kinase (r_1850)
   ATP + inosine -> ADP + H+ + IMP  (cytoplasm)

972. L-1-pyrroline-3-hydroxy-5-carboxylate spontaneous conversion to L-4-hydroxyglutamate semialdehyde (r_1871)
   1-pyrroline-3-hydroxy-5-carboxylic acid + H+ + H2O -> L-4-hydroxyglutamic semialdehyde  (mitochondrion)

973. L-2-amino-3-oxobutanoate decarboxylation (spontaneous) (r_1872)
   H+ + L-2-amino-3-oxobutanoate -> aminoacetone + CO2  (cytoplasm)

974. Aminoacetone:oxygen oxidoreductase(deaminating)(flavin-containing) (r_0200)
   aminoacetone + H2O + oxygen -> ammonium + hydrogen peroxide + methylglyoxal  (cytoplasm)
   Genes: PAS_chr1-4_0442 or PAS_chr4_0621 or PAS_chr2-1_0307

975. L-arabinitol transport (r_1876)
   L-arabinitol [extracellular] <-> L-arabinitol [cytoplasm]

976. L-arabinitol:NAD+ 4-oxidoreductase (L-xylulose-forming) (r_4489), EC 1.1.1.12
   L-arabinitol + NAD -> H+ + NADH + L-xylulose  (cytoplasm)
   Note: NOTES: added after the Biolog update (PR #149); rhea:16381;D-arabinose_C Source

977. L-arabinoase transport (r_1877)
   L-arabinose [extracellular] <-> L-arabinose [cytoplasm]
   Genes: PAS_chr1-4_0570

978. L-carnitine transport (r_1882)
   (R)-carnitine [mitochondrion] -> (R)-carnitine [cytoplasm]
   Genes: PAS_chr2-2_0355

979. L-erythro-4-hydroxyglutamate transport (r_1884)
   erythro-4-hydroxy-L-glutamic acid [cytoplasm] <-> erythro-4-hydroxy-L-glutamic acid [mitochondrion]

980. L-erythro-4-hydroxyglutamate transport (r_1885)
   erythro-4-hydroxy-L-glutamic acid [cytoplasm] <-> erythro-4-hydroxy-L-glutamic acid [peroxisome]

981. L-glutamate 5-semialdehyde dehydratase (r_1887)
   L-glutamic 5-semialdehyde <-> 1-pyrroline-5-carboxylate + H+ + H2O  (cytoplasm)

982. L-homoserine transport (r_1895)
   L-homoserine [extracellular] <-> L-homoserine [cytoplasm]

983. L-isoleucine transport (r_1898)
   L-isoleucine [mitochondrion] -> L-isoleucine [cytoplasm]

984. L-sorbitol transport (r_1908)
   L-glucitol [extracellular] <-> L-glucitol [cytoplasm]
   Genes: PAS_chr1-4_0570

985. L-sorbose transport (r_1910)
   L-sorbose [extracellular] <-> L-sorbose [cytoplasm]
   Genes: PAS_chr1-4_0570

986. D-Iditol:NAD+ 2-oxidoreductase (r_4221), EC 1.1.1.14
   NAD + L-iditol <-> H+ + L-sorbose + NADH  (cytoplasm)
   Genes: PAS_chr1-1_0490
   Note: NOTES: added after new annotation (PR #142)

987. mannan transport (r_1932)
   mannan [cytoplasm] <-> mannan [endoplasmic reticulum]

988. MIPC transport (r_1937)
   mannosylinositol phosphorylceramide A (C24) [Golgi] <-> mannosylinositol phosphorylceramide A (C24) [endoplasmic reticulum]

989. MIPC transport (r_1938)
   mannosylinositol phosphorylceramide B (C24) [Golgi] <-> mannosylinositol phosphorylceramide B (C24) [endoplasmic reticulum]

990. MIPC transport (r_1939)
   mannosylinositol phosphorylceramide B' (C24) [Golgi] <-> mannosylinositol phosphorylceramide B' (C24) [endoplasmic reticulum]

991. MIPC transport (r_1940)
   mannosylinositol phosphorylceramide C (C24) [Golgi] <-> mannosylinositol phosphorylceramide C (C24) [endoplasmic reticulum]

992. MIPC transport (r_1941)
   mannosylinositol phosphorylceramide D (C24) [Golgi] <-> mannosylinositol phosphorylceramide D (C24) [endoplasmic reticulum]

993. MIPC transport (r_1942)
   mannosylinositol phosphorylceramide A (C26) [Golgi] <-> mannosylinositol phosphorylceramide A (C26) [endoplasmic reticulum]

994. MIPC transport (r_1943)
   mannosylinositol phosphorylceramide B (C26) [Golgi] <-> mannosylinositol phosphorylceramide B (C26) [endoplasmic reticulum]

995. MIPC transport (r_1944)
   mannosylinositol phosphorylceramide B' (C26) [Golgi] <-> mannosylinositol phosphorylceramide B' (C26) [endoplasmic reticulum]

996. MIPC transport (r_1945)
   mannosylinositol phosphorylceramide C (C26) [Golgi] <-> mannosylinositol phosphorylceramide C (C26) [endoplasmic reticulum]

997. MIPC transport (r_1946)
   mannosylinositol phosphorylceramide D (C26) [Golgi] <-> mannosylinositol phosphorylceramide D (C26) [endoplasmic reticulum]

998. NADPH transport (r_1964)
   NADPH [cytoplasm] <-> NADPH [endoplasmic reticulum]

999. NH3 transport (r_1965)
   ammonium [cytoplasm] <-> ammonium [mitochondrion]

1000. NMN transport (r_1972)
   NMN [extracellular] -> NMN [cytoplasm]

1001. NMN transport (r_1970)
   NMN [cytoplasm] <-> NMN [nucleus]

1002. NMN transport (r_1971)
   NMN [cytoplasm] <-> NMN [peroxisome]

1003. O2 transport (r_1977)
   oxygen [cytoplasm] <-> oxygen [endoplasmic reticulum]

1004. O2 transport (r_1978)
   oxygen [cytoplasm] <-> oxygen [mitochondrion]

1005. O2 transport (r_1979)
   oxygen [extracellular] <-> oxygen [cytoplasm]

1006. O2 transport (r_1980)
   oxygen [cytoplasm] <-> oxygen [peroxisome]

1007. octadecanoate (n-C18:0) transport (r_1981)
   stearate [extracellular] <-> stearate [cytoplasm]

1008. octadecanoate (n-C18:0) transport (r_1236)
   stearate [cytoplasm] <-> stearate [peroxisome]
   Genes: PAS_chr2-2_0272 and PAS_chr3_1223

1009. stearate [cytoplasm] SLIME rxn (r_3977)
   stearate -> 0.283475 fatty acid backbone + 0.284483 C18:0 chain  (cytoplasm)
   Note: NOTES: pseudo-reaction part of the SLIMEr formalism (PR #112); units in mg/gDWh

1010. stearate transport, cytoplasm-ER membrane (r_3512)
   stearate [cytoplasm] <-> stearate [endoplasmic reticulum membrane]

1011. octadecanoate (n-C18:0) transport, cytoplasm-lipid particle (r_3573)
   stearate [cytoplasm] <-> stearate [lipid particle]

1012. stearate transport, cell envelope-cytoplasm (r_3610)
   stearate [cell envelope] <-> stearate [cytoplasm]

1013. stearate transport, mitochondrial membrane-cytoplasm (r_3679)
   stearate [mitochondrial membrane] <-> stearate [cytoplasm]

1014. oxidized glutathione uniport (r_1990)
   glutathione disulfide [extracellular] -> glutathione disulfide [cytoplasm]
   Genes: PAS_chr4_0005

1015. palmitoyl-CoA transport (r_1995)
   palmitoyl-CoA [cytoplasm] <-> palmitoyl-CoA [endoplasmic reticulum]

1016. panthetheine 4'-phosphate transport (r_1996)
   pantetheine 4'-phosphate [cytoplasm] <-> pantetheine 4'-phosphate [mitochondrion]

1017. panthetheine-phosphate adenylyltransferase (r_1997)
   ATP + H+ + pantetheine 4'-phosphate -> 3'-dephospho-CoA + diphosphate  (mitochondrion)

1018. PAP uniport (r_1998)
   adenosine 3',5'-bismonophosphate [extracellular] <-> adenosine 3',5'-bismonophosphate [cytoplasm]

1019. adenosine 3',5'-bisphosphate transport (r_1642)
   adenosine 3',5'-bismonophosphate [cytoplasm] <-> adenosine 3',5'-bismonophosphate [mitochondrion]
   Genes: PAS_chr4_0671

1020. phosphate transport (r_2008)
   phosphate [cytoplasm] <-> phosphate [vacuole]
   Genes: PAS_chr3_0495

1021. protoporphyrinogen IX transport (r_2022)
   protoporphyrinogen [cytoplasm] <-> protoporphyrinogen [mitochondrion]

1022. pyrophosphate transport (r_2032)
   diphosphate [cytoplasm] <-> diphosphate [mitochondrion]

1023. ribose transporter (r_2041)
   D-ribose [extracellular] -> D-ribose [cytoplasm]
   Genes: PAS_chr1-4_0570

1024. squalene transport (r_2053)
   squalene [cytoplasm] <-> squalene [endoplasmic reticulum]

1025. squalene-2,3-epoxide transport (r_2054)
   (S)-2,3-epoxysqualene [endoplasmic reticulum] <-> (S)-2,3-epoxysqualene [cytoplasm]

1026. thiamin phosphatase (r_2064)
   H2O + TMP -> phosphate + thiamine  (cytoplasm)
   Genes: PAS_chr2-1_0103

1027. thiamine-phosphate kinase (r_2069)
   ATP + TMP -> ADP + TDP  (cytoplasm)

1028. thiamine diphosphate transport (r_1269)
   TDP [cytoplasm] -> TDP [mitochondrion]
   Genes: PAS_chr3_0756

1029. thymidine transport (r_2075)
   thymidine [extracellular] <-> thymidine [cytoplasm]

1030. thymidine kinase (ATP:thymidine) (r_2074)
   ATP + thymidine -> ADP + dTMP + H+  (cytoplasm)

1031. 5'-nucleotidase (dTMP) (r_1617)
   dTMP + H2O -> phosphate + thymidine  (cytoplasm)
   Genes: PAS_chr2-1_0686

1032. trehalose vacuolar transport (r_2080)
   trehalose [cytoplasm] <-> trehalose [vacuole]

1033. tryptophol transport (r_2084)
   tryptophol [cytoplasm] <-> tryptophol [extracellular]

1034. tryptophol transport (r_2085)
   tryptophol [cytoplasm] <-> tryptophol [mitochondrion]

1035. water diffusion (r_2094)
   H2O [cytoplasm] <-> H2O [endoplasmic reticulum]
   Genes: PAS_chr3_0763

1036. water diffusion (r_2095)
   H2O [cytoplasm] <-> H2O [Golgi]

1037. water diffusion (r_2096)
   H2O [cytoplasm] <-> H2O [mitochondrion]

1038. water diffusion (r_2097)
   H2O [cytoplasm] <-> H2O [nucleus]

1039. water diffusion (r_2098)
   H2O [cytoplasm] <-> H2O [peroxisome]

1040. water diffusion (r_2099)
   H2O [cytoplasm] <-> H2O [vacuole]

1041. xanthine transport (r_2101)
   9H-xanthine [extracellular] <-> 9H-xanthine [cytoplasm]

1042. xanthine phosphoribosyltransferase (r_1091), EC 2.4.2.-
   9H-xanthine + PRPP -> diphosphate + xanthosine-5-phosphate  (cytoplasm)
   Genes: PAS_chr2-1_0681

1043. 5'-nucleotidase (XMP) (r_1620)
   H2O + xanthosine-5-phosphate -> phosphate + xanthosine  (cytoplasm)
   Genes: PAS_chr2-1_0686

1044. xanthosine transport (r_2103)
   xanthosine [extracellular] -> xanthosine [cytoplasm]

1045. coenzyme A: cytoplasm to LP (r_2125)
   CoA [cytoplasm] <-> CoA [lipid particle]

1046. proton leak (r_2129)
   H+ [cytoplasm] -> H+ [mitochondrion]

1047. 14-demethyllanosterol transport (r_2136)
   14-demethyllanosterol [extracellular] <-> 14-demethyllanosterol [cytoplasm]

1048. octanoate (n-C8:0) transport (r_2184)
   octanoate [extracellular] <-> octanoate [cytoplasm]